Tetrahydrofolate interconversion in Saccharococcus thermophilus

Class: One-carbon metabolism. Proteins placed by automatic annotation (unreviewed entries).

Member: glycine hydroxymethyltransferase (EC 2.1.2.1). Genes: glyA (BDD39_000352, A0A846MB89)
  (6R)-5,10-methylene-5,6,7,8-tetrahydrofolate + glycine + H2O = (6S)-5,6,7,8-tetrahydrofolate + L-serine [RHEA:15481]
Member: methenyltetrahydrofolate cyclohydrolase (EC 3.5.4.9); methylenetetrahydrofolate dehydrogenase (NADP(+)) (EC 1.5.1.5). Genes: folD (BDD39_001857, A0A846MFC2)
  (6R)-5,10-methenyltetrahydrofolate + H2O = (6R)-10-formyltetrahydrofolate + H(+) [RHEA:23700]
  (6R)-5,10-methylene-5,6,7,8-tetrahydrofolate + NADP(+) = (6R)-5,10-methenyltetrahydrofolate + NADPH [RHEA:22812]
Other members. Genes: BDD39_002708 (A0A846MKP2)
